Glycolysis in Parvularcula mediterranea

Class: Carbohydrate degradation. Proteins placed by automatic annotation (unreviewed entries).

Sub-pathway: D-glyceraldehyde 3-phosphate and glycerone phosphate from D-glucose
Step 2 of 4: glucose-6-phosphate isomerase (EC 5.3.1.9). Genes: pgi (HK107_11345, A0A7Y3W5V7)
  alpha-D-glucose 6-phosphate = beta-D-fructose 6-phosphate [RHEA:11816]
Step 4 of 4: fructose-bisphosphate aldolase (EC 4.1.2.13). Genes: HK107_06850 (A0A7Y3RL14)
  beta-D-fructose 1,6-bisphosphate = D-glyceraldehyde 3-phosphate + dihydroxyacetone phosphate [RHEA:14729]

Sub-pathway: D-glyceraldehyde 3-phosphate from glycerone phosphate
Step 1 of 1: triose-phosphate isomerase (EC 5.3.1.1). Genes: tpiA (HK107_15425, A0A7Y3W6W9)
  D-glyceraldehyde 3-phosphate = dihydroxyacetone phosphate [RHEA:18585]

Sub-pathway: pyruvate from D-glyceraldehyde 3-phosphate
Step 2 of 5: phosphoglycerate kinase (EC 2.7.2.3). Genes: pgk (HK107_06845, A0A7Y3RL25)
  (2R)-3-phosphoglycerate + ATP = (2R)-3-phospho-glyceroyl phosphate + ADP [RHEA:14801]
Step 3 of 5: phosphoglycerate mutase (2,3-diphosphoglycerate-dependent) (EC 5.4.2.11); phosphoglycerate mutase (2,3-diphosphoglycerate-independent) (EC 5.4.2.12). Genes: gpmA (HK107_07735, A0A7Y3W535)
  (2R)-2-phosphoglycerate = (2R)-3-phosphoglycerate [RHEA:15901]
Step 4 of 5: phosphopyruvate hydratase (EC 4.2.1.11). Genes: eno (HK107_10775, A0A7Y3RMF3)
  (2R)-2-phosphoglycerate = phosphoenolpyruvate + H2O [RHEA:10164]
Step 5 of 5: pyruvate kinase (EC 2.7.1.40). Genes: pyk (HK107_06665, A0A7Y3RLZ2)
  pyruvate + ATP = phosphoenolpyruvate + ADP + H(+) [RHEA:18157]
